Succinyl-CoA degradation in Hansenula anomala

Class: Ketone metabolism. Proteins placed by automatic annotation (unreviewed entries).

Sub-pathway: acetoacetyl-CoA from succinyl-CoA
Step 1 of 1: 3-oxoacid CoA-transferase (EC 2.8.3.5). Genes: WICANDRAFT_83305 (A0A1E3P6K3), WICANDRAFT_83258 (A0A1E3P7S9)
  a 3-oxo acid + succinyl-CoA = a 3-oxoacyl-CoA + succinate [RHEA:24564]
